AGORA2 Pseudoglutamicibacter albus DNF00011: Glyoxylate and dicarboxylate metabolism
Organism: Pseudoglutamicibacter albus DNF00011
6 reactions and 6 genes.
Reactions are grouped by the subsystem they have in other AGORA2 strains.

1. glu-L[c]:ferredoxin oxidoreductase (transaminating) (GLFRDO), EC 1.4.7.1
   Oxidized ferredoxin + 2 L-glutamate ⇌ 2-Oxoglutarate + Reduced ferredoxin + L-glutamine  (cytoplasm)
   Genes: HMPREF2128_RS06255
   MetaNetX MNXR35431

2. Glycolate oxidase (GLYCTO1), EC 1.1.3.15
   glycolate + O2 → glyoxylate + Hydrogen peroxide  (cytoplasm)
   Genes: HMPREF2128_RS07455
   Rhea 25314; KEGG R00475; MetaNetX MNXR100338

3. Glyoxylate Oxidase (GLXO1)
   glyoxylate + H2O + NAD+ → 2 H+ + NADH + oxalate(2-)  (cytoplasm)
   Genes: HMPREF2128_RS09145 or HMPREF2128_RS05345 or HMPREF2128_RS06825 or HMPREF2128_RS05670
   MetaNetX MNXR100304

4. Glycolate oxidase (GLYCTO2), EC 1.1.3.15
   glycolate + Ubiquinone-8 → glyoxylate + Ubiquinol-8  (cytoplasm)
   Genes: HMPREF2128_RS07455
   MetaNetX MNXR55600

5. Glycolate oxidase (GLYCTO3), EC 1.1.3.15
   glycolate + Menaquinone 8 → glyoxylate + Menaquinol 8  (cytoplasm)
   Genes: HMPREF2128_RS07455
   MetaNetX MNXR69173

6. Glycolate oxidase (GLYCTO4), EC 1.1.3.15
   2-Demethylmenaquinone 8 + glycolate → 2-Demethylmenaquinol 8 + glyoxylate  (cytoplasm)
   Genes: HMPREF2128_RS07455
   MetaNetX MNXR69174

Genes: HMPREF2128_RS06255, HMPREF2128_RS09145, HMPREF2128_RS05345, HMPREF2128_RS06825, HMPREF2128_RS05670, HMPREF2128_RS07455